8010 (GEMsforTrophicLevels): Fatty acid elongation (odd-chain)
Organism: Esox lucius
12 reactions and 21 genes.

1. Very-Long-Chain 3-Oxoacyl Coenzyme A Synthase (HMR_2259), EC 2.3.1.199
   H+ + heptadecanoyl-CoA + malonyl-CoA => 3-oxononadecanoyl-CoA + CO2 + CoA  (cytosol)
   Genes: elovl1b or ENSELUG00000001485 or elovl4a or elovl4b or elovl1a or ENSELUG00000017862 or ENSELUG00000018023 or elovl5 or ENSELUG00000019998 or ENSELUG00000028127 or LOC105006891
   Evidence: PMID 10479480

2. Very-Long-Chain 3-Oxoacyl Coenzyme A Reductase (HMR_2260), EC 1.1.1.330
   3-oxononadecanoyl-CoA + H+ + NADPH => 3-hydroxynonadecanoyl-CoA + NADP+  (cytosol)
   Genes: hsd17b12a or hsd17b12b
   Evidence: PMID 10479480

3. Very-Long-Chain (3R)-3-Hydroxyacyl Coenzyme A Dehydratase (HMR_2261), EC 4.2.1.134
   3-hydroxynonadecanoyl-CoA => (2E)-nonadecenoyl-CoA + H2O  (cytosol)
   Genes: hacd3 or hacd2 or hacd1 or hacd4 or LOC105026498
   Evidence: PMID 10479480

4. Very-Long-Chain Enoyl Coenzyme A Reductase (HMR_2262), EC 1.3.1.93
   (2E)-nonadecenoyl-CoA + H+ + NADPH => NADP+ + nonadecanoyl-CoA  (cytosol)
   Genes: tecrb or ENSELUG00000018661 or tecra
   Evidence: PMID 10479480

5. Very-Long-Chain 3-Oxoacyl Coenzyme A Synthase (HMR_2263), EC 2.3.1.199
   H+ + malonyl-CoA + nonadecanoyl-CoA => 3-oxoheneicosanoyl-CoA + CO2 + CoA  (cytosol)
   Genes: elovl1b or ENSELUG00000001485 or elovl4a or elovl4b or elovl1a or ENSELUG00000017862 or ENSELUG00000018023 or elovl5 or ENSELUG00000019998 or ENSELUG00000028127 or LOC105006891
   Evidence: PMID 10479480

6. Very-Long-Chain 3-Oxoacyl Coenzyme A Reductase (HMR_2264), EC 1.1.1.330
   3-oxoheneicosanoyl-CoA + H+ + NADPH => 3-hydroxyheneicosanoyl-CoA + NADP+  (cytosol)
   Genes: hsd17b12a or hsd17b12b
   Evidence: PMID 10479480

7. Very-Long-Chain (3R)-3-Hydroxyacyl Coenzyme A Dehydratase (HMR_2265), EC 4.2.1.134
   3-hydroxyheneicosanoyl-CoA => (2E)-heneicosenoyl-CoA + H2O  (cytosol)
   Genes: hacd3 or hacd2 or hacd1 or hacd4 or LOC105026498
   Evidence: PMID 10479480

8. Very-Long-Chain Enoyl Coenzyme A Reductase (HMR_2266), EC 1.3.1.93
   (2E)-heneicosenoyl-CoA + H+ + NADPH => heneicosanoyl-CoA + NADP+  (cytosol)
   Genes: tecrb or ENSELUG00000018661 or tecra
   Evidence: PMID 10479480

9. Very-Long-Chain 3-Oxoacyl Coenzyme A Synthase (HMR_2267), EC 2.3.1.199
   H+ + heneicosanoyl-CoA + malonyl-CoA => 3-oxotricosanoyl-CoA + CO2 + CoA  (cytosol)
   Genes: elovl1b or ENSELUG00000001485 or elovl4a or elovl4b or elovl1a or ENSELUG00000017862 or ENSELUG00000018023 or elovl5 or ENSELUG00000019998 or ENSELUG00000028127 or LOC105006891
   Evidence: PMID 10479480

10. Very-Long-Chain 3-Oxoacyl Coenzyme A Reductase (HMR_2268), EC 1.1.1.330
   3-oxotricosanoyl-CoA + H+ + NADPH => 3-hydroxytricosanoyl-CoA + NADP+  (cytosol)
   Genes: hsd17b12a or hsd17b12b
   Evidence: PMID 10479480

11. Very-Long-Chain (3R)-3-Hydroxyacyl Coenzyme A Dehydratase (HMR_2269), EC 4.2.1.134
   3-hydroxytricosanoyl-CoA => (2E)-tricosenoyl-CoA + H2O  (cytosol)
   Genes: hacd3 or hacd2 or hacd1 or hacd4 or LOC105026498
   Evidence: PMID 10479480

12. Very-Long-Chain Enoyl Coenzyme A Reductase (HMR_2270), EC 1.3.1.93
   (2E)-tricosenoyl-CoA + H+ + NADPH => NADP+ + tricosanoyl-CoA  (cytosol)
   Genes: tecrb or tecra
   Evidence: PMID 10479480